# Systemic lupus erythematosus - Panthera pardus (leopard)
KEGG pathway ppad05322
Organism: Panthera pardus (leopard) (Eukaryotes > Animals > Mammals > Carnivora)
The steps and any description are KEGG's general ones. This genome's genes are matched to them by orthology.
Class: Human Diseases > Immune disease

Systemic lupus erythematosus (SLE) is a prototypic autoimmune disease characterised by the production of IgG autoantibodies that are specific for self-antigens, such as DNA, nuclear proteins and certain cytoplasmic components, in association with a diverse array of clinical manifestations. The primary pathological findings in patients with SLE are those of inflammation, vasculitis, immune complex deposition, and vasculopathy. Immune complexes comprising autoantibody and self-antigen is deposited particulary in the renal glomeruli and mediate a systemic inflammatory response by activating complement or via Fc{gamma}R-mediated neutrophil and macrophage activation. Activation of complement (C5) leads to injury both through formation of the membrane attack complex (C5b-9) or by generation of the anaphylatoxin and cell activator C5a. Neutrophils and macrophages cause tissue injury by the release of oxidants and proteases.

## Interactions and regulation (reference wiring, genes placed by orthology)
Key: -> activation, -| inhibition, => induced expression, =| repressed expression, --- binding, -+- dissociation, ..> indirect effect, -/- lost interaction, ... state change.
the complex of C1S + C1QA/C1QB/C1QC + C1R -> the complex of 109260502 [C4] + C2
the complex of 109260502 [C4] + C2 -> C3/109261022 [C3]
CD80/CD86 -> CD28
CD40LG -> CD40

## Genes
109254958: cathepsin G-like [K01319; EC 3.4.21.20]
109257711: neutrophil elastase-like isoform X1 [K01327; EC 3.4.21.37]
C1R (109276088): complement C1r subcomponent isoform X1 [K01330; EC 3.4.21.41]
C1S (109276089): complement C1s subcomponent [K01331; EC 3.4.21.42]
C2 (109260505): complement C2 isoform X1 [K01332; EC 3.4.21.43]
TNF (109260532): tumor necrosis factor [K03156]
CD40 (109272341): tumor necrosis factor receptor superfamily member 5 [K03160]
CD40LG (109250461): tumor necrosis factor ligand superfamily member 5 [K03161]
C1QA (109274281): complement C1q subcomponent subunit A [K03986]
C1QB (109274283): complement C1q subcomponent subunit B [K03987]
C1QC (109274282): complement C1q subcomponent subunit C [K03988]
109260502: complement component 4 [K03989]
C3 (109261021): complement C3 isoform X1 [K03990]
109261022: complement C3-like [K03990]
109269880: complement component 5 [K03994]
109269885: complement component 5 [K03994]
C6 (109275850): complement component C6 [K03995]
C7 (109275846): complement component C7 isoform X1 [K03996]
C8A (109266793): complement component C8 alpha chain [K03997]
C8B (109266794): complement component C8 beta chain isoform X1 [K03998]
C8G (109258782): complement component C8 gamma chain isoform X1 [K03999]
C9 (109275834): complement component C9 [K04000]
IFNG (109270472): interferon gamma [K04687]
GRIN2A (109278305): glutamate receptor ionotropic, NMDA 2A [K05209]
GRIN2B (109268638): glutamate receptor ionotropic, NMDA 2B [K05210]
CD80 (109266433): T-lymphocyte activation antigen CD80 isoform X1 [K05412]
CD86 (109266469): T-lymphocyte activation antigen CD86 isoform X1 [K05413]
IL10 (109255562): interleukin-10 isoform X1 [K05443]
ACTN4 (109256593): alpha-actinin-4 isoform X1 [K05699]
ACTN1 (109268265): alpha-actinin-1 isoform X1 [K05699]
FCGR3A (109276673): low affinity immunoglobulin gamma Fc region receptor III-A isoform X1 [K06463]
CD28 (109265193): T-cell-specific surface glycoprotein CD28 [K06470]
FCGR1A (109257074): LOW QUALITY PROTEIN: high affinity immunoglobulin gamma Fc receptor I-like [K06498]
109260700: HLA class II histocompatibility antigen, DR alpha chain [K06752]
109260707: LOW QUALITY PROTEIN: HLA class II histocompatibility antigen, DRB1-4 beta chain-like [K06752]
109261297: DLA class II histocompatibility antigen, DR-1 beta chain-like [K06752]
109261394: H-2 class II histocompatibility antigen, E-S beta chain-like [K06752]
109271408: HLA class II histocompatibility antigen, DO beta chain-like isoform X1 [K06752]
109271415: HLA class II histocompatibility antigen, DM beta chain isoform X1 [K06752]
109271416: HLA class II histocompatibility antigen, DM alpha chain [K06752]
109271420: HLA class II histocompatibility antigen, DO alpha chain-like [K06752]
109271422: RLA class II histocompatibility antigen, DP alpha-1 chain-like isoform X1 [K06752]
109271423: LOW QUALITY PROTEIN: HLA class II histocompatibility antigen, DP beta 1 chain [K06752]
TRIM21 (109267117): E3 ubiquitin-protein ligase TRIM21 [K10651; EC 2.3.2.27]
SNRPB (109274802): small nuclear ribonucleoprotein B and B' [K11086]
SNRPD1 (109248550): small nuclear ribonucleoprotein D1 [K11087]
SNRPD3 (109277444): small nuclear ribonucleoprotein D3 [K11088]
RO60 (109276550): 60 kDa SS-A/Ro ribonucleoprotein [K11089]
SSB (109272725): lupus La protein [K11090]
109247286: histone H2A.Z [K11251]
109247998: histone H2A-Bbd type 1-like [K11251]
109250833: core histone macro-H2A.1 isoform X1 [K11251]
109252578: histone H2A type 1-E-like [K11251]
109252588: histone H2A type 1 [K11251]
109252589: histone H2A type 1 [K11251]
109252590: histone H2A type 1-C [K11251]
109252591: histone H2A type 1-E [K11251]
109252592: histone H2A type 1-E [K11251]
109252594: histone H2A type 1-H-like [K11251]
109252595: histone H2A type 1-E [K11251]
109252596: histone H2A type 1-E [K11251]
109252597: histone H2A type 1-E [K11251]
109252598: histone H2A type 1-H-like [K11251]
109252599: histone H2A type 1-E-like [K11251]
109252657: histone H2A type 1-E [K11251]
109252668: histone H2A type 1-H-like [K11251]
109252671: histone H2A type 1-C-like [K11251]
109252680: histone H2A-IV-like [K11251]
109257036: histone H2A type 2-C isoform X1 [K11251]
109257037: histone H2A type 2-A [K11251]
109257038: histone H2A type 2-B [K11251]
109257039: histone H2A type 2-B [K11251]
109259330: histone H2A-Bbd type 1-like [K11251]
109259599: histone H2A type 3 [K11251]
109260878: histone H2A-Bbd type 2/3-like [K11251]
109260937: histone H2A-Bbd type 2/3-like [K11251]
109260939: histone H2A-Bbd type 2/3-like [K11251]
109261801: histone H2A-Bbd type 2/3-like [K11251]
109264360: core histone macro-H2A.2 [K11251]
109267932: histone H2A.V isoform X1 [K11251]
109268650: histone H2A.J [K11251]
109278537: histone H2AX [K11251]
H2BN1 (109251916): histone H2B, gonadal-like [K11252]
109252384: late histone H2B.L4-like [K11252]
109252600: histone H2B type 1-M [K11252]
109252601: histone H2B type 1-M [K11252]
109252602: histone H2B type 1 [K11252]
109252604: histone H2B type 1 [K11252]
109252605: histone H2B type 1 [K11252]
109252606: histone H2B type 1-J [K11252]
109252607: histone H2B type 1-K [K11252]
109252608: histone H2B type 1 [K11252]
109252609: histone H2B type 1 [K11252]
109252610: histone H2B type 1-K [K11252]
109252611: histone H2B type 1 [K11252]
109252612: histone H2B type 1 [K11252]
109252614: histone H2B type 1 [K11252]
109252615: histone H2B type 1-B [K11252]
109252628: histone H2B type 1 [K11252]
109252681: histone H2B type 1-A [K11252]
109252682: histone H2B type 1-A-like [K11252]
109252746: histone H2B type 1 [K11252]
109256440: histone H2B type 1-A-like [K11252]
109257040: histone H2B type 2-E [K11252]
109257041: histone H2B type 2-E [K11252]
109257042: histone H2B type 2-E [K11252]
109257084: histone H2B type 2-F [K11252]
109259600: histone H2B type 3-B [K11252]
109275092: histone H2B subacrosomal variant-like [K11252]
109250864: histone H3.3 [K11253]
109252580: histone H3.3-like [K11253]
109252583: histone H3.1 [K11253]
109252584: histone H3.1 [K11253]
109252586: histone H3.1 [K11253]
109252587: histone H3.1 [K11253]
109252626: histone H3.1 [K11253]
109252658: histone H3.1-like [K11253]
109252669: histone H3-like centromeric protein cpar-1 [K11253]
109252670: uncharacterized protein LOC109252670 [K11253]
109252675: uncharacterized protein LOC109252675 [K11253]
109253796: histone H3.3-like [K11253]
109257083: histone H3 [K11253]
H3-4 (109259607): LOW QUALITY PROTEIN: histone H3.3 [K11253]
109263783: histone H3.3-like [K11253]
109276921: histone H3.3 [K11253]
109252582: histone H4 [K11254]
109252616: histone H4-like [K11254]
109252617: histone H4 [K11254]
109252618: histone H4 [K11254]
109252619: histone H4 [K11254]
109252620: histone H4 [K11254]
109252621: histone H4 [K11254]
109252622: histone H4 [K11254]
109252623: histone H4 [K11254]
109252624: histone H4 [K11254]
109252627: histone H4 [K11254]
109252672: histone H4-like [K11254]
109257094: histone H4 [K11254]
109268648: histone H4 [K11254]
